Folate biosynthesis - Mucilaginibacter jinjuensis
KEGG pathway mjj00790
Organism: Mucilaginibacter jinjuensis (Prokaryotes > Bacteria > Bacteroidota > Mucilaginibacter)
The steps and any description are KEGG's general ones. This genome's genes are matched to them by orthology.
Class: Metabolism > Metabolism of cofactors and vitamins

[Tetrahydrofolate biosynthesis, GTP => THF (module M00126, partly present)]
1) GTP => Formamidopyrimidine nucleoside triphosphate. GTP + H2O <=> Formamidopyrimidine nucleoside triphosphate (R00428, EC 3.5.4.16). Catalysed by GTP cyclohydrolase IA: folE (PQO05_25295).
2) Formamidopyrimidine nucleoside triphosphate => 2,5-Diaminopyrimidine nucleoside triphosphate. Formamidopyrimidine nucleoside triphosphate + H2O <=> 2,5-Diaminopyrimidine nucleoside triphosphate + Formate (R05046, EC 3.5.4.16). Catalysed by GTP cyclohydrolase IA: folE.
3) 2,5-Diaminopyrimidine nucleoside triphosphate <=> 2,5-Diamino-6-(5'-triphosphoryl-3',4'-trihydroxy-2'-oxopentyl)-amino-4-oxopyrimidine (R05048, EC 3.5.4.16). Catalysed by GTP cyclohydrolase IA: folE.
4) 2,5-Diamino-6-(5'-triphosphoryl-3',4'-trihydroxy-2'-oxopentyl)-amino-4-oxopyrimidine => 7,8-Dihydroneopterin 3'-triphosphate. 7,8-Dihydroneopterin 3'-triphosphate + H2O <=> 2,5-Diamino-6-(5'-triphosphoryl-3',4'-trihydroxy-2'-oxopentyl)-amino-4-oxopyrimidine (R04639, EC 3.5.4.16). Catalysed by GTP cyclohydrolase IA: folE.
5) 7,8-Dihydroneopterin 3'-triphosphate => Dihydroneopterin phosphate. Reaction R04638. No gene is listed for this step.
6) Dihydroneopterin phosphate => 7,8-Dihydroneopterin. Reaction R04621. No gene is listed for this step.
7) 7,8-Dihydroneopterin => 6-(Hydroxymethyl)-7,8-dihydropterin. Reaction R03504. No gene is listed for this step.
8) 6-(Hydroxymethyl)-7,8-dihydropterin => 6-Hydroxymethyl-7,8-dihydropterin diphosphate. ATP + 6-(Hydroxymethyl)-7,8-dihydropterin <=> AMP + 6-Hydroxymethyl-7,8-dihydropterin diphosphate (R03503, EC 2.7.6.3). Catalysed by 2-amino-4-hydroxy-6-hydroxymethyldihydropteridine diphosphokinase: folK (PQO05_09435).
9) From the product of step 7: 6-(Hydroxymethyl)-7,8-dihydropterin => Dihydropteroate. 6-(Hydroxymethyl)-7,8-dihydropterin + 4-Aminobenzoate <=> Dihydropteroate + H2O (R03066, EC 2.5.1.15). Catalysed by dihydropteroate synthase: folP (PQO05_23570).
10) From the product of step 8: 6-Hydroxymethyl-7,8-dihydropterin diphosphate => Dihydropteroate. 6-Hydroxymethyl-7,8-dihydropterin diphosphate + 4-Aminobenzoate <=> Diphosphate + Dihydropteroate (R03067, EC 2.5.1.15). Catalysed by dihydropteroate synthase: folP.
11) Dihydropteroate => Dihydrofolate. ATP + Dihydropteroate + L-Glutamate <=> ADP + Orthophosphate + Dihydrofolate (R02237, EC 6.3.2.12, 6.3.2.17). Catalysed by dihydrofolate synthase / folylpolyglutamate synthase: PQO05_07075.
12) Dihydrofolate <=> Tetrahydrofolate. Tetrahydrofolate + NAD+ <=> Dihydrofolate + NADH + H+ (R00936, EC 1.5.1.3). Catalysed by dihydrofolate reductase: PQO05_09325. Alternatively: Tetrahydrofolate + NADP+ <=> Dihydrofolate + NADPH + H+ (R00939, EC 1.5.1.3). Catalysed by dihydrofolate reductase: PQO05_09325.

[PreQ1 biosynthesis, GTP => 7-Aminomethyl-7-deazaguanine (module M00988, partly present)]
1) GTP => Formamidopyrimidine nucleoside triphosphate. Reaction R00428 (folE), as in step 1 of module M00126.
2) Formamidopyrimidine nucleoside triphosphate => 2,5-Diaminopyrimidine nucleoside triphosphate. Reaction R05046 (folE), as in step 2 of module M00126.
3) 2,5-Diaminopyrimidine nucleoside triphosphate => 2,5-Diamino-6-(5'-triphosphoryl-3',4'-trihydroxy-2'-oxopentyl)-amino-4-oxopyrimidine. Reaction R05048 (folE), as in step 3 of module M00126.
4) 2,5-Diamino-6-(5'-triphosphoryl-3',4'-trihydroxy-2'-oxopentyl)-amino-4-oxopyrimidine => 7,8-Dihydroneopterin 3'-triphosphate. Reaction R04639 (folE), as in step 4 of module M00126.
5) 7,8-Dihydroneopterin 3'-triphosphate => 6-Carboxy-5,6,7,8-tetrahydropterin. 7,8-Dihydroneopterin 3'-triphosphate + H2O <=> 6-Carboxy-5,6,7,8-tetrahydropterin + Acetaldehyde + Triphosphate (R09959, EC 4.1.2.50). Catalysed by 6-pyruvoyltetrahydropterin/6-carboxytetrahydropterin synthase: PQO05_25300.
6) 6-Carboxy-5,6,7,8-tetrahydropterin => 7-Carboxy-7-carbaguanine. 6-Carboxy-5,6,7,8-tetrahydropterin <=> 7-Carboxy-7-carbaguanine + Ammonia (R10002, EC 4.3.99.3). Catalysed by 7-carboxy-7-deazaguanine synthase: PQO05_13660.
7) 7-Carboxy-7-carbaguanine => 7-Cyano-7-carbaguanine. Reaction R09978. No gene is listed for this step.
8) 7-Cyano-7-carbaguanine => 7-Aminomethyl-7-carbaguanine. Reaction R07605. No gene is listed for this step.

[Molybdenum cofactor biosynthesis, GTP => molybdenum cofactor (module M00880, partly present)]
1) GTP => (8S)-3',8-Cyclo-7,8-dihydroguanosine 5'-triphosphate. GTP + S-Adenosyl-L-methionine + Reduced acceptor <=> (8S)-3',8-Cyclo-7,8-dihydroguanosine 5'-triphosphate + 5'-Deoxyadenosine + L-Methionine + Acceptor (R09394, EC 4.1.99.22). Catalysed by GTP 3',8-cyclase: moaA (PQO05_08775).
2) (8S)-3',8-Cyclo-7,8-dihydroguanosine 5'-triphosphate => Precursor Z. (8S)-3',8-Cyclo-7,8-dihydroguanosine 5'-triphosphate + H2O <=> Precursor Z + Diphosphate (R11372, EC 4.6.1.17). Catalysed by cyclic pyranopterin monophosphate synthase: moaC (PQO05_19810).
3) Precursor Z => Molybdopterin. Precursor Z + 2 Thiocarboxy-[sulfur-carrier protein] <=> Molybdopterin + 2 Sulfur-carrier protein (R09395, EC 2.8.1.12). Catalysed by molybdopterin synthase catalytic subunit: PQO05_08780.
4) Molybdopterin => Adenylated molybdopterin. Reaction R09726. No gene is listed for this step.
5) Adenylated molybdopterin => Molybdoenzyme molybdenum cofactor. Adenylated molybdopterin + Molybdate <=> Molybdoenzyme molybdenum cofactor + AMP + H2O (R09735, EC 2.10.1.1). Catalysed by molybdopterin molybdotransferase: PQO05_08765.

[Further reactions]
- GTP => 2,5-Diamino-6-(5-phospho-D-ribosylamino)pyrimidin-4(3H)-one. GTP + 4 H2O <=> Formate + 2,5-Diamino-6-(5-phospho-D-ribosylamino)pyrimidin-4(3H)-one + 2 Orthophosphate (R00425, EC 3.5.4.25). Catalysed by 3,4-dihydroxy 2-butanone 4-phosphate synthase / GTP cyclohydrolase II: PQO05_22660.
- 7,8-Dihydroneopterin 3'-triphosphate => 6-Pyruvoyltetrahydropterin. 7,8-Dihydroneopterin 3'-triphosphate <=> 6-Pyruvoyltetrahydropterin + Triphosphate (R04286, EC 4.2.3.12). Catalysed by 6-pyruvoyltetrahydropterin/6-carboxytetrahydropterin synthase: PQO05_25300.
- Dihydrofolate <=> Folate. Dihydrofolate + NAD+ <=> Folate + NADH + H+ (R02235, EC 1.5.1.3). Catalysed by dihydrofolate reductase: PQO05_09325.
- Folate => Tetrahydrofolate. Tetrahydrofolate + 2 NAD+ <=> Folate + 2 NADH + 2 H+ (R00937, EC 1.5.1.3). Catalysed by dihydrofolate reductase: PQO05_09325.
- Tetrahydrofolate <=> THF-L-glutamate. ATP + Tetrahydrofolate + L-Glutamate <=> ADP + Orthophosphate + THF-L-glutamate (R00942, EC 6.3.2.17). Catalysed by dihydrofolate synthase / folylpolyglutamate synthase: PQO05_07075.
- Folate => Tetrahydrofolate. Tetrahydrofolate + 2 NADP+ <=> Folate + 2 NADPH + 2 H+ (R00940, EC 1.5.1.3). Catalysed by dihydrofolate reductase: PQO05_09325.
- Dihydrofolate <=> Folate. Dihydrofolate + NADP+ <=> Folate + NADPH + H+ (R02236, EC 1.5.1.3). Catalysed by dihydrofolate reductase: PQO05_09325.
- Tetrahydrobiopterin => 4a-Hydroxytetrahydrobiopterin. L-Phenylalanine + Tetrahydrobiopterin + Oxygen <=> L-Tyrosine + 4a-Hydroxytetrahydrobiopterin (R07211, EC 1.14.16.1). Catalysed by phenylalanine-4-hydroxylase: PQO05_06345.
- 7,8-Dihydrobiopterin => Tetrahydrobiopterin. Tetrahydrobiopterin + NADP+ <=> 7,8-Dihydrobiopterin + NADPH + H+ (R11765, EC 1.5.1.3). Catalysed by dihydrofolate reductase: PQO05_09325.
- Molybdoenzyme molybdenum cofactor => Cytidylyl molybdenum cofactor. Molybdoenzyme molybdenum cofactor + CTP <=> Cytidylyl molybdenum cofactor + Diphosphate (R11582, EC 2.7.7.76). Catalysed by molybdenum cofactor cytidylyltransferase: PQO05_10240, PQO05_18265.
- Chorismate => 4-Amino-4-deoxychorismate. Chorismate + L-Glutamine <=> 4-Amino-4-deoxychorismate + L-Glutamate (R01716, EC 2.6.1.85). Catalysed by para-aminobenzoate synthetase component I: PQO05_08520.
- THF-polyglutamate <=> THF-polyglutamate. ATP + THF-polyglutamate(n) + L-Glutamate <=> ADP + Orthophosphate + THF-polyglutamate(n+1) (R04241, EC 6.3.2.17). Catalysed by dihydrofolate synthase / folylpolyglutamate synthase: PQO05_07075.
